Transport in Hydrogenophaga taeniospiralis NBRC 102512
Subsystem of EMBL GEMs Hydrogenophaga taeniospiralis NBRC 102512, a genome-scale metabolic model of Hydrogenophaga taeniospiralis NBRC 102512. It holds 57 reactions and 80 genes.
The model file names no subsystems; reactions are grouped by the subsystem or pathway that their identifiers have in BiGG, VMH, KEGG or MetaCyc, so a group may be only a fragment of its pathway.

- H+ [extracellular space] + 2 Hydroxymethyl phenol [extracellular space] ⇌ H+ [cytosol] + 2 Hydroxymethyl phenol [cytosol]. 2  hydroxymethyl phenol transport inout via proton symport, no gene assigned.
- H+ [extracellular space] + 2-Phosphoglycolate [extracellular space] ⇌ 2-Phosphoglycolate [cytosol] + H+ [cytosol]. 2 Phosphoglycolate transport inout via proton symport, no gene assigned.
- 5-Methylthio-D-ribose [extracellular space] + H+ [extracellular space] ⇌ 5-Methylthio-D-ribose [cytosol] + H+ [cytosol]. 5 Methylthio D ribose transport inout via proton symport, no gene assigned.
- ATP [cytosol] + H2O [cytosol] + L-Alanine [extracellular space] → ADP [cytosol] + L-Alanine [cytosol] + H+ [cytosol] + Phosphate [cytosol]. L-alanine transport via ABC system, encoded by WP_068167379.1 and WP_068167634.1 and WP_068173839.1 and WP_068173840.1 and WP_068173841.1.
- L-Asparagine [extracellular space] + H+ [extracellular space] ⇌ L-Asparagine [cytosol] + H+ [cytosol]. L asparagine reversible transport via proton symport, no gene assigned.
- ATP [cytosol] + H2O [cytosol] + L-Aspartate [extracellular space] → ADP [cytosol] + L-Aspartate [cytosol] + H+ [cytosol] + Phosphate [cytosol]. L-aspartate transport via ABC system (EC 3.6.3.21), encoded by WP_068172207.1 and WP_068172209.1 and WP_068172424.1 and WP_068172438.1.
- ATP [cytosol] + Calcium [cytosol] + H2O [cytosol] → ADP [cytosol] + H+ [cytosol] + Phosphate [cytosol] + Calcium [extracellular space]. Calcium efflux  via ABC system (EC 3.6.3, 3.6.3.8), encoded by WP_068167162.1.
- Phosphoenolpyruvate [cytosol] + Cellobiose [extracellular space] → Pyruvate [periplasm] + 6pgg c [cytosol]. Cellobiose transport via PEP:Pyr PTS, no gene assigned.
- Citrate [extracellular space] + H+ [extracellular space] + Nickel [extracellular space] → Citrate [cytosol] + H+ [cytosol] + Nickel [cytosol]. Citrate transport in via Ni complex, no gene assigned.
- H+ [extracellular space] + Chromate [cytosol] → H+ [cytosol] + Chromate [extracellular space]. Chromate transport out via proton antiport, encoded by WP_084236014.1.
- ATP [cytosol] + Cu2+ [cytosol] + H2O [cytosol] → ADP [cytosol] + H+ [cytosol] + Phosphate [cytosol] + Cu2+ [extracellular space]. Copper export via ATPase (EC 3.6.3.4), encoded by WP_068173784.1.
- H+ [extracellular space] + Diacetyl [cytosol] → H+ [cytosol] + Diacetyl [extracellular space]. Diacetyl transport out via proton antiport, no gene assigned.
- D-Alanine [extracellular space] + H+ [extracellular space] ⇌ D-Alanine [cytosol] + H+ [cytosol]. D-alanine transport via proton symport, encoded by WP_068172768.1.
- ATP [cytosol] + H2O [cytosol] + Cys-Gly [extracellular space] → ADP [cytosol] + Cys-Gly [cytosol] + H+ [cytosol] + Phosphate [cytosol]. Dipeptide transport via ABC system  cgly, encoded by WP_068168936.1 and WP_068169630.1 and WP_068174178.1 and WP_068174459.1.
- H+ [extracellular space] + D-Serine [extracellular space] ⇌ H+ [cytosol] + D-Serine [cytosol]. D-serine transport via proton symport, no gene assigned.
- Ethanolamine [extracellular space] + H+ [extracellular space] → Ethanolamine [cytosol] + H+ [cytosol]. Ethanolamine transport inout via proton symport, encoded by WP_068167552.1.
- H+ [extracellular space] + Folate [extracellular space] ⇌ H+ [cytosol] + Folate [cytosol]. Folate transport via proton simport, no gene assigned.
- Phosphoenolpyruvate [cytosol] + D-Fructose [extracellular space] → D-Fructose 1-phosphate [cytosol] + Pyruvate [cytosol]. D-fructose transport via PEP:Pyr PTS, encoded by WP_068167659.1.
- D-Galactonate [extracellular space] + H+ [extracellular space] ⇌ D-Galactonate [cytosol] + H+ [cytosol]. D-galactonate transport via proton symport, reversible, encoded by WP_068174859.1.
- H+ [extracellular space] + D Galactarate [extracellular space] → H+ [cytosol] + D Galactarate [cytosol]. Galactarate transport in via proton symport, no gene assigned.
- ATP [cytosol] + H2O [cytosol] + L-Glutamine [extracellular space] → ADP [cytosol] + L-Glutamine [cytosol] + H+ [cytosol] + Phosphate [cytosol]. L-glutamine transport via ABC system (EC 3.6.3.21), encoded by WP_068169954.1 and WP_068169957.1 and WP_068172304.1.
- ATP [cytosol] + H2O [cytosol] + L-Glutamate [extracellular space] → ADP [cytosol] + L-Glutamate [cytosol] + H+ [cytosol] + Phosphate [cytosol]. L-glutamate transport via ABC system (EC 3.6.3.21), encoded by (WP_068169957.1 and WP_068171349.1) or (WP_068172207.1 and WP_068172209.1 and WP_068172424.1 and WP_068172438.1).
- ATP [cytosol] + H2O [cytosol] + Glycine [periplasm] → ADP [cytosol] + Glycine [cytosol] + H+ [cytosol] + Phosphate [cytosol]. Glycine transport via ABC system, encoded by WP_068174231.1 and WP_068174232.1 and WP_068174233.1 and WP_068174335.1.
- ATP [cytosol] + H2O [cytosol] + Glycine betaine [extracellular space] → ADP [cytosol] + Glycine betaine [cytosol] + H+ [cytosol] + Phosphate [cytosol]. Glycine betaine transport via ABC system, encoded by WP_068167945.1 and WP_068174419.1 and WP_084235898.1.
- Glycine betaine [extracellular space] + H+ [extracellular space] ⇌ Glycine betaine [cytosol] + H+ [cytosol]. Glycine betaine transport via proton symport, reversible, no gene assigned.
- ATP [cytosol] + H2O [cytosol] + Glycerol 3-phosphate [extracellular space] → ADP [cytosol] + Glycerol 3-phosphate [cytosol] + H+ [cytosol] + Phosphate [cytosol]. Sn-Glycerol 3-phosphate transport via ABC system (EC 3.6.3.20), encoded by WP_068174358.1 and WP_068174359.1 and WP_068174360.1 and WP_068176602.1.
- H+ [periplasm] + Hexadecanoate (n-C16:0) [periplasm] → H+ [cytosol] + Hexadecanoate (n-C16:0) [cytosol]. Hexadecanoate transport via proton symport, encoded by WP_084235766.1.
- ATP [cytosol] + H2O [cytosol] + Hexanesulfonate [extracellular space] → ADP [cytosol] + H+ [cytosol] + Phosphate [cytosol] + Hexanesulfonate [cytosol]. Hexanesulfonate transport via ABC system, encoded by WP_068172042.1 and WP_068175453.1 and WP_068175495.1.
- Indole 3 acetaldehyde [cytosol] ⇌ Indole 3 acetaldehyde [extracellular space]. Indoleacetaldehyde transport  extracellular, no gene assigned.
- ATP [cytosol] + H2O [cytosol] + L-Isoleucine [extracellular space] → ADP [cytosol] + H+ [cytosol] + L-Isoleucine [cytosol] + Phosphate [cytosol]. L-isoleucine transport via ABC system, encoded by WP_068167379.1 and WP_068167634.1 and WP_068173839.1 and WP_068173840.1 and WP_068173841.1.
- H+ [extracellular space] + Myo-Inositol [extracellular space] ⇌ H+ [cytosol] + Myo-Inositol [cytosol]. Inositol transport in via proton symport, no gene assigned.
- ATP [cytosol] + H2O [cytosol] + L-Leucine [extracellular space] → ADP [cytosol] + H+ [cytosol] + L-Leucine [cytosol] + Phosphate [cytosol]. L-leucine transport via ABC system, encoded by (WP_068167379.1 and WP_068167634.1 and WP_068173839.1 and WP_068173840.1 and WP_068173841.1) or (WP_068167634.1 and WP_068168777.1 and WP_068173839.1 and WP_068173840.1 and WP_068173841.1).
- L-Lysine [cytosol] + H+ [extracellular space] → H+ [cytosol] + L-Lysine [extracellular space]. L lysine transport out via proton antiport reversible, encoded by WP_068174996.1.
- H+ [extracellular space] + D-Mannose 1-phosphate [extracellular space] ⇌ H+ [cytosol] + D-Mannose 1-phosphate [cytosol]. MAN1P transport inout via proton symport, no gene assigned.
- Magnesium [extracellular space] → Magnesium [cytosol]. Magnesium transport in/out via permease (no H+), encoded by WP_068169723.1 or WP_068173504.1.
- H+ [extracellular space] + Nitrate [extracellular space] → H+ [cytosol] + Nitrate [cytosol]. Nitrate transport in via proton symport, encoded by WP_068175430.1.
- H+ [periplasm] + Octadecanoate (n-C18:0) [periplasm] → H+ [cytosol] + Octadecanoate (n-C18:0) [cytosol]. Octadecanoate transport via proton symport, encoded by WP_068174416.1.
- H+ [periplasm] + Octadecenoate (n-C18:1) [periplasm] → H+ [cytosol] + Octadecenoate (n-C18:1) [cytosol]. Octadecenoate transport via proton symport, encoded by WP_068174416.1.
- Phthiocerol dimycocerosate A (Mtb) [cytosol] → Phthiocerol dimycocerosate A (Mtb) [extracellular space]. Pdima translocase, no gene assigned.
- ATP [cytosol] + H2O [cytosol] + Phosphate [extracellular space] → ADP [cytosol] + H+ [cytosol] + 2 Phosphate [cytosol]. Phosphate transport via ABC system (EC 3.6.3.27), encoded by WP_084235994.1 or (WP_068168519.1 and WP_068168523.1 and WP_068168526.1 and WP_068168529.1).
- 3 Sodium [extracellular space] + Phosphate [extracellular space] → 3 Sodium [cytosol] + Phosphate [cytosol]. Phosphate transport in/out via three Na+ symporter, encoded by WP_084235957.1.
- ATP [cytosol] + H2O [cytosol] + L-Proline [extracellular space] → ADP [cytosol] + H+ [cytosol] + Phosphate [cytosol] + L-Proline [cytosol]. L-proline transport via ABC system, encoded by WP_068167945.1 and WP_068174419.1 and WP_084235898.1.
- ATP [cytosol] + H2O [cytosol] + Putrescine [extracellular space] → ADP [cytosol] + H+ [cytosol] + Phosphate [cytosol] + Putrescine [cytosol]. Putrescine transport via ABC system (EC 3.6.3.31), encoded by WP_068170502.1 and WP_068170505.1 and WP_068170506.1 and WP_068170507.1.
- Putrescine [cytosol] + Agmatine [periplasm] ⇌ Agmatine [cytosol] + Putrescine [periplasm]. Agmatine/putrescine antiporter (periplasm), encoded by WP_068174158.1.
- H+ [extracellular space] + Raffinose [extracellular space] → H+ [cytosol] + Raffinose [cytosol]. Raffinose transport in via proton symport, no gene assigned.
- Sulfur [extracellular space] ⇌ Sulfur [cytosol]. Sulfur diffusion, spontaneous (no gene).
- ATP [cytosol] + H2O [cytosol] + Sucrose [periplasm] → ADP [cytosol] + H+ [cytosol] + Phosphate [cytosol] + Sucrose [cytosol]. Sucrose ABC transporter (periplasm), encoded by WP_068166811.1 and WP_068166812.1 and WP_068166813.1 and WP_068166859.1.
- ATP [cytosol] + H2O [cytosol] + Sulfate [extracellular space] → ADP [cytosol] + H+ [cytosol] + Phosphate [cytosol] + Sulfate [cytosol]. Sulfate transport via ABC system (EC 3.6.3.25), encoded by WP_068174752.1.
- ATP [cytosol] + H2O [cytosol] + Taurine [extracellular space] → ADP [cytosol] + H+ [cytosol] + Phosphate [cytosol] + Taurine [cytosol]. Taurine transport via ABC system (EC 3.6.3.36), encoded by (WP_068172042.1 and WP_068175453.1 and WP_068175495.1) or (WP_068175453.1 and WP_068175490.1 and WP_068175495.1).
- ATP [cytosol] + H2O [cytosol] + Thiosulfate [extracellular space] → ADP [cytosol] + H+ [cytosol] + Phosphate [cytosol] + Thiosulfate [cytosol]. Thiosulfate transport via ABC system (EC 3.6.3.25), encoded by WP_068174752.1.
- H+ [extracellular space] + Uracil [extracellular space] → H+ [cytosol] + Uracil [cytosol]. Uracil transport in via proton symport, encoded by WP_068170384.1.
- ATP [cytosol] + H2O [cytosol] + L-Valine [extracellular space] → ADP [cytosol] + H+ [cytosol] + Phosphate [cytosol] + L-Valine [cytosol]. L-valine transport via ABC system, encoded by WP_068167379.1 and WP_068167634.1 and WP_068173839.1 and WP_068173840.1 and WP_068173841.1.
- ATP [cytosol] + H2O [cytosol] + D-Xylose [extracellular space] → ADP [cytosol] + H+ [cytosol] + Phosphate [cytosol] + D-Xylose [cytosol]. D-xylose transport via ABC system, encoded by (WP_068169521.1 and WP_068171234.1 and WP_068171240.1) or (WP_068173814.1 and WP_068173815.1 and WP_068174453.1).
- H+ [extracellular space] + Nitrite [extracellular space] ⇌ H+ [cytosol] + Nitrite [cytosol]. Nitrite transport in via proton symport, reversible, encoded by WP_068175092.1.
- Nitrite [cytosol] + Nitrate [extracellular space] → Nitrate [cytosol] + Nitrite [extracellular space]. Nitrate transport in via nitrite antiport, encoded by WP_068175092.1.
- ATP [cytosol] + H2O [cytosol] + D-Ribose [extracellular space] → ADP [cytosol] + H+ [cytosol] + Phosphate [cytosol] + D-Ribose [cytosol]. D-ribose transport via ABC system (EC 3.6.3.17), encoded by (WP_068167537.1 and WP_068167538.1 and WP_068169521.1) or (WP_068166816.1 and WP_068167424.1 and WP_068167536.1 and WP_068169524.1) or (WP_068173816.1 and WP_068173817.1 and WP_068173818.1 and WP_068173860.1).
- ATP [cytosol] + H2O [cytosol] + D-Ribose [cytosol] → ADP [cytosol] + H+ [cytosol] + Phosphate [cytosol] + D-Ribose [extracellular space]. D ribose transport out via ABC system, encoded by WP_068166816.1 and WP_068167424.1 and WP_068167536.1 and WP_068169524.1.

Genes: WP_068174158.1, WP_068167379.1, WP_068167634.1, WP_068173839.1, WP_068173840.1, WP_068173841.1, WP_068172207.1, WP_068172209.1, WP_068172424.1, WP_068172438.1, WP_068167162.1, WP_084236014.1, WP_068173784.1, WP_068172768.1, WP_068168936.1, WP_068169630.1, WP_068174178.1, WP_068174459.1, WP_068167552.1, WP_068167659.1, WP_068174859.1, WP_068169954.1, WP_068169957.1, WP_068172304.1, WP_068171349.1, WP_068174231.1, WP_068174232.1, WP_068174233.1, WP_068174335.1, WP_068167945.1, WP_068174419.1, WP_084235898.1, WP_068174358.1, WP_068174359.1, WP_068174360.1, WP_068176602.1, WP_084235766.1, WP_068172042.1, WP_068175453.1, WP_068175495.1, WP_068168777.1, WP_068174996.1, WP_068169723.1, WP_068173504.1, WP_068175092.1, WP_068175430.1, WP_068174416.1, WP_084235994.1, WP_068168519.1, WP_068168523.1, WP_068168526.1, WP_068168529.1, WP_084235957.1, WP_068170502.1, WP_068170505.1, WP_068170506.1, WP_068170507.1, WP_068167537.1, WP_068167538.1, WP_068169521.1, WP_068166816.1, WP_068167424.1, WP_068167536.1, WP_068169524.1, WP_068173816.1, WP_068173817.1, WP_068173818.1, WP_068173860.1, WP_068166811.1, WP_068166812.1, WP_068166813.1, WP_068166859.1, WP_068174752.1, WP_068175490.1, WP_068170384.1, WP_068171234.1, WP_068171240.1, WP_068173814.1, WP_068173815.1, WP_068174453.1